Terpenoid backbone biosynthesis - Solibacillus silvestris StLB046
KEGG pathway siv00900
Organism: Solibacillus silvestris StLB046 (Prokaryotes > Bacteria > Bacilli > Solibacillus)
Projected from a reference pathway through KEGG orthologs, so not all of it need apply to this organism.
Class: Metabolism > Metabolism of terpenoids and polyketides

## C5 isoprenoid biosynthesis, non-mevalonate pathway (module M00096, partly present)
Step 1: D-Glyceraldehyde 3-phosphate + Pyruvate <=> 1-Deoxy-D-xylulose 5-phosphate. Pyruvate + D-Glyceraldehyde 3-phosphate <=> 1-Deoxy-D-xylulose 5-phosphate + CO2 (R05636, EC 2.2.1.7). Catalysed by 1-deoxy-D-xylulose-5-phosphate synthase: SSIL_1702.
Step 2: 1-Deoxy-D-xylulose 5-phosphate => 2-C-Methyl-D-erythritol 4-phosphate. 2-C-Methyl-D-erythritol 4-phosphate + NADP+ <=> 1-Deoxy-D-xylulose 5-phosphate + NADPH + H+ (R05688, EC 1.1.1.267). Catalysed by 1-deoxy-D-xylulose-5-phosphate reductoisomerase: SSIL_2960.
Step 3: 2-C-Methyl-D-erythritol 4-phosphate => 4-(Cytidine 5'-diphospho)-2-C-methyl-D-erythritol. 2-C-Methyl-D-erythritol 4-phosphate + CTP <=> 4-(Cytidine 5'-diphospho)-2-C-methyl-D-erythritol + Diphosphate (R05633, EC 2.7.7.60). Catalysed by 2-C-methyl-D-erythritol 4-phosphate cytidylyltransferase: SSIL_0189.
Step 4: 4-(Cytidine 5'-diphospho)-2-C-methyl-D-erythritol => 2-Phospho-4-(cytidine 5'-diphospho)-2-C-methyl-D-erythritol. 4-(Cytidine 5'-diphospho)-2-C-methyl-D-erythritol + ATP <=> 2-Phospho-4-(cytidine 5'-diphospho)-2-C-methyl-D-erythritol + ADP (R05634, EC 2.7.1.148). Catalysed by 4-diphosphocytidyl-2-C-methyl-D-erythritol kinase: ipk (SSIL_0037).
Step 5: 2-Phospho-4-(cytidine 5'-diphospho)-2-C-methyl-D-erythritol => 2-C-Methyl-D-erythritol 2,4-cyclodiphosphate. 2-Phospho-4-(cytidine 5'-diphospho)-2-C-methyl-D-erythritol <=> 2-C-Methyl-D-erythritol 2,4-cyclodiphosphate + CMP (R05637, EC 4.6.1.12). Catalysed by 2-C-methyl-D-erythritol 2,4-cyclodiphosphate synthase: ispF (SSIL_0190).
Step 6: 2-C-Methyl-D-erythritol 2,4-cyclodiphosphate => 1-Hydroxy-2-methyl-2-butenyl 4-diphosphate. 2-C-Methyl-D-erythritol 2,4-cyclodiphosphate + 2 Reduced ferredoxin <=> 1-Hydroxy-2-methyl-2-butenyl 4-diphosphate + H2O + 2 Oxidized ferredoxin (R08689, EC 1.17.7.1). Catalysed by (E)-4-hydroxy-3-methylbut-2-enyl-diphosphate synthase: ispG (SSIL_1578). Alternatively: 1-Hydroxy-2-methyl-2-butenyl 4-diphosphate + H2O + Oxidized flavodoxin <=> 2-C-Methyl-D-erythritol 2,4-cyclodiphosphate + Reduced flavodoxin (R10859, EC 1.17.7.3). Catalysed by (E)-4-hydroxy-3-methylbut-2-enyl-diphosphate synthase: ispG.
Step 7: 1-Hydroxy-2-methyl-2-butenyl 4-diphosphate => Isopentenyl diphosphate. 1-Hydroxy-2-methyl-2-butenyl 4-diphosphate + 2 Reduced ferredoxin + 2 H+ <=> Isopentenyl diphosphate + 2 Oxidized ferredoxin + H2O (R05884, EC 1.17.7.4). Catalysed by 4-hydroxy-3-methylbut-2-en-1-yl diphosphate reductase: ispH (SSIL_2849).
Step 8: Isopentenyl diphosphate <=> Dimethylallyl diphosphate. Reaction R01123. No gene is listed for this step.

## C10-C20 isoprenoid biosynthesis, bacteria (module M00364, partly present)
Step 1: Dimethylallyl diphosphate + Isopentenyl diphosphate => Geranyl diphosphate. Dimethylallyl diphosphate + Isopentenyl diphosphate <=> Diphosphate + Geranyl diphosphate (R01658, EC 2.5.1.1). Catalysed by geranylgeranyl diphosphate synthase, type II: SSIL_1701.
Step 2: Geranyl diphosphate + Isopentenyl diphosphate => trans,trans-Farnesyl diphosphate. Geranyl diphosphate + Isopentenyl diphosphate <=> Diphosphate + trans,trans-Farnesyl diphosphate (R02003, EC 2.5.1.10). Catalysed by geranylgeranyl diphosphate synthase, type II: SSIL_1701.
Step 3: trans,trans-Farnesyl diphosphate + Isopentenyl diphosphate => Geranylgeranyl diphosphate. trans,trans-Farnesyl diphosphate + Isopentenyl diphosphate <=> Diphosphate + Geranylgeranyl diphosphate (R02061, EC 2.5.1.29). Catalysed by geranylgeranyl diphosphate synthase, type II: SSIL_1701.

## Further reactions
Acetyl-CoA <=> Acetoacetyl-CoA. 2 Acetyl-CoA <=> CoA + Acetoacetyl-CoA (R00238, EC 2.3.1.9). Catalysed by acetyl-CoA C-acetyltransferase: SSIL_1843, SSIL_2631, SSIL_2798, SSIL_3407.
1-Hydroxy-2-methyl-2-butenyl 4-diphosphate => Dimethylallyl diphosphate. Dimethylallyl diphosphate + 2 Oxidized ferredoxin + H2O <=> 1-Hydroxy-2-methyl-2-butenyl 4-diphosphate + 2 Reduced ferredoxin + 2 H+ (R08210, EC 1.17.7.4). Catalysed by 4-hydroxy-3-methylbut-2-en-1-yl diphosphate reductase: ispH.
trans,trans-Farnesyl diphosphate => di-trans,poly-cis-Undecaprenyl diphosphate. trans,trans-Farnesyl diphosphate + 8 Isopentenyl diphosphate <=> di-trans,poly-cis-Undecaprenyl diphosphate + 8 Diphosphate (R06447, EC 2.5.1.31). Catalysed by undecaprenyl diphosphate synthase: SSIL_2962.
trans,trans-Farnesyl diphosphate => all-trans-Heptaprenyl diphosphate. trans,trans-Farnesyl diphosphate + 4 Isopentenyl diphosphate <=> all-trans-Heptaprenyl diphosphate + 4 Diphosphate (R09247, EC 2.5.1.30). Catalysed by heptaprenyl diphosphate synthase component 1: SSIL_2722; heptaprenyl diphosphate synthase component 2: SSIL_2720.
